Organism: Bos taurus

Inferred computationally, by protein orthology, from the curated human pathway; names of forms and residue numbers follow that pathway's proteins.

Steps, following the curated links (steps without a link are placed after those that make their inputs):

Step 1. L-seryl-(protein) + ATP => O-phospho-L-seryl-(protein) + ADP + H(+)
Inputs: 2 ATP + PYGL dimer b form
Outputs: PYGL dimer a form + 2 ADP + 2 H+
Compartment: cytosol
Catalyst: phosphorylase kinase complex (PHKL), phosphorylase kinase activity (active unit: PHKG2) (EC 2.7.11.19)
Activated by: Ca2+
Where:
  PYGL dimer b form = complex of 2 PXLP-PYGL
  PXLP-PYGL: with N6-pyridoxal phosphate-L-lysine at 681
  PYGL dimer a form = complex of 2 phospho-PXLP-p-S15-PYGL
  phospho-PXLP-p-S15-PYGL: with O-phospho-L-serine at 15, N6-pyridoxal phosphate-L-lysine at 681
  phosphorylase kinase complex (PHKL) = complex of 4 PHKG2, 4 A0A3Q1MR28, 4 F1MJ90, 4 PHKA2
References, PMID: 12930917, 10487978, 5461220, 13115432, 8896567, 7847371, 12825073
Next: step 5, step 2

Step 2. glycogen-glycogenin-2 + n orthophosphate => limit dextrin-glycogenin-2 + n D-glucose 1-phosphate [PYGL]
Inputs: glycogen-glycogenin-2 dimer + Pi
Outputs: G1P + limit dextrin-glycogenin-2 dimer
Compartment: cytosol
Catalyst: PYGL dimer a form, glycogen phosphorylase activity (EC 2.4.1.1)
Where:
  glycogen-glycogenin-2 dimer = complex of Mn2+, 2 glycogen-GYG2
  glycogen-GYG2: with O4'-glucosyl-L-tyrosine at 228
  G1P = alpha-D-glucose 1-phosphate(2-)
  limit dextrin-glycogenin-2 dimer = complex of Mn2+, 2 GYG2 {O4'-glucosyl-L-tyrosine at 196}
References, PMID: 2667896, 10949035
Next: step 3
Leads on, in another pathway, to: UTP + D-glucose 1-phosphate => pyrophosphate + UDP-glucose

Step 3. limit dextrin-glycogenin => ((1,6)-alpha-glucosyl)poly((1,4)-alpha-glucosyl) glycogenin
Inputs: limit dextrin-glycogenin dimer
Outputs: ((1,6)-alpha-glucosyl)poly((1,4)-alpha-glucosyl)GYG dimer
Compartment: cytosol
Catalyst: AGL, 4-alpha-glucanotransferase activity (EC 2.4.1.25)
Where:
  limit dextrin-glycogenin dimer = any of limit dextrin-glycogenin-1 dimer, limit dextrin-glycogenin-2 dimer
  limit dextrin-glycogenin-1 dimer = complex of Mn2+, 2 GYG1 {O4'-glucosyl-L-tyrosine at 194}
  ((1,6)-alpha-glucosyl)poly((1,4)-alpha-glucosyl)GYG dimer = any of ((1,6)-alpha-glucosyl)poly((1,4)-alpha-glucosyl)GYG1 dimer, ((1,6)-alpha-glucosyl)poly((1,4)-alpha-glucosyl)GYG2 dimer
  ((1,6)-alpha-glucosyl)poly((1,4)-alpha-glucosyl)GYG1 dimer = complex of Mn2+, 2 ((1,6)-alpha-glucosyl)poly((1,4)-alpha-glucosyl)GYG1
  ((1,6)-alpha-glucosyl)poly((1,4)-alpha-glucosyl)GYG1: with O4'-glucosyl-L-tyrosine at 194
  ((1,6)-alpha-glucosyl)poly((1,4)-alpha-glucosyl)GYG2 dimer = complex of Mn2+, 2 ((1,6)-alpha-glucosyl)poly((1,4)-alpha-glucosyl)GYG2
  ((1,6)-alpha-glucosyl)poly((1,4)-alpha-glucosyl)GYG2: with O4'-glucosyl-L-tyrosine at 196
References, PMID: 2961257, 8755644
Next: step 4

Step 4. ((1,6)-alpha-glucosyl)poly((1,4)-alpha-glucosyl)glycogenin => poly{(1,4)-alpha-glucosyl} glycogenin + alpha-D-glucose
Inputs: ((1,6)-alpha-glucosyl)poly((1,4)-alpha-glucosyl)GYG dimer
Outputs: poly((1,4)-alpha-glucosyl)GYG dimer + Glc
Compartment: cytosol
Catalyst: AGL, amylo-alpha-1,6-glucosidase activity (EC 3.2.1.33)
Where:
  poly((1,4)-alpha-glucosyl)GYG dimer = any of poly((1,4)-alpha-glucosyl)GYG1 dimer, poly((1,4)-alpha-glucosyl)GYG2 dimer
  poly((1,4)-alpha-glucosyl)GYG1 dimer = complex of Mn2+, 2 poly((1,4)-alpha-glucosyl)GYG1
  poly((1,4)-alpha-glucosyl)GYG1: with O4'-glucosyl-L-tyrosine at 195
  poly((1,4)-alpha-glucosyl)GYG2 dimer = complex of Mn2+, 2 poly((1,4)-alpha-glucosyl)GYG2
  poly((1,4)-alpha-glucosyl)GYG2: with O4'-glucosyl-L-tyrosine at 228
  Glc = D-glucopyranose
References, PMID: 2961257, 9691087
Next: step 5

Step 5. ((1->4)-alpha-D-glucosyl)(n) + phosphate => ((1->4)-alpha-D-glucosyl)(n-1) + alpha-D-glucose 1-phosphate
Inputs: Pi + poly((1,4)-alpha-glucosyl)GYG2 dimer
Outputs: G1P + GYG2 dimer
Compartment: cytosol
Catalyst: PYGL dimer a form, glycogen phosphorylase activity (EC 2.4.1.1)
Where:
  GYG2 dimer = complex of Mn2+, 2 GYG2
References, PMID: 2667896, 10949035

Step 6. PYGM b dimer:AMP complex => PYGM dimer, b form + 2 AMP
Inputs: PYGM b dimer:AMP
Outputs: PYGM dimer, b form + 2 AMP
Compartment: cytosol
Where:
  PYGM b dimer:AMP = complex of 2 PXLP-PYGM, 2 AMP
  PXLP-PYGM: with N6-pyridoxal phosphate-L-lysine at 681
  PYGM dimer, b form = complex of 2 PXLP-PYGM
References, PMID: 10949035
Next: step 8, step 7

Step 7. PYGM dimer, b form + 2 AMP => PYGM b dimer:AMP complex
Inputs: PYGM dimer, b form + 2 AMP
Outputs: PYGM b dimer:AMP
Compartment: cytosol
Catalyst: PYGM dimer, b form, AMP binding
Negative regulators: ATP | G6P
Where:
  G6P = alpha-D-glucose 6-phosphate(2-)
References, PMID: 10949035

Step 8. L-seryl-(protein) + ATP => O-phospho-L-seryl-(protein) + ADP + H(+)
Inputs: PYGM dimer, b form + 2 ATP
Outputs: PYGM dimer a form + 2 ADP + 2 H+
Compartment: cytosol
Catalyst: phosphorylase kinase complex (PHKM), phosphorylase kinase activity (active unit: PHKG1) (EC 2.7.11.19)
Activated by: Ca2+
Where:
  PYGM dimer a form = complex of 2 phospho-PYGM
  phospho-PYGM: with O-phospho-L-serine at 15, N6-pyridoxal phosphate-L-lysine at 681
  phosphorylase kinase complex (PHKM) = complex of 4 PHKA1, 4 PHKG1, 4 A0A3Q1MR28, 4 F1MJ90
References, PMID: 10487978, 5461220, 13115432, 12825073

Step 9. GAA hydrolyzes lysosomal glycogen
Inputs: 2 H2O + glycogen-GYG1 dimer
Outputs: poly((1,4)-alpha-glucosyl)GYG1 dimer + 2 Glc
Compartment: lysosomal lumen
Catalyst: GAA (70, 76 kDa), alpha-glucosidase activity (EC 3.2.1.20)
Where:
  glycogen-GYG1 dimer = complex of Mn2+, 2 glycogen-GYG1
  glycogen-GYG1: with O4'-glucosyl-L-tyrosine at 195
  GAA (70, 76 kDa) = any of GAA (123-?), GAA (204-?)
References, PMID: 21767668, 5264799, 3049072, 8420990

Step 10. AKR1E2 reduces 1,5-aF to 1,5-aG
Inputs: 1,5-aF + NADPH + H+
Outputs: NADP+ + 1,5-aG
Compartment: cytosol
Catalyst: A0A3Q1NLD8, 1,5-anhydro-D-fructose reductase activity (EC 1.1.1.263)
Where:
  1,5-aF = 1,5-anhydro-D-fructose
  1,5-aG = 1,5-anhydro-D-glucitol
References, PMID: 9504428, 9022716, 18323634, 1514606, 15118078, 35534727, 12604216

Genes (13): A0A3Q1MR28, A0A3Q1NLD8, AGL, F1MJ90, GAA, GYG1, GYG2, PHKA1, PHKA2, PHKG1, PHKG2, PYGL, PYGM

These steps make up the pathway: Glycogen breakdown (glycogenolysis)
Reactome R-BTA-70221; GO: glycogen catabolic process (GO:0005980)

Parent pathway: Glycogen metabolism

References, PMID: 183599, 9022716, 4320262